Organism: Amphritea atlantica JCM 14776, genome GCF_024347255.1 (Gammaproteobacteria); 12 of 16 orthologous groups of one pathway present.

- RsmA, 16S rRNA A1518 and A1519 N6-dimethyltransferase RsmA/KsgA/DIM1 (COG0030; EC 2.1.1.182): OCU43_RS03675 (WP_091362169.1, 266 aa)
- RsmB, 16S rRNA C967 or C1407 C5-methylase, RsmB/RsmF family (COG0144; EC 2.1.1.176): OCU43_RS00185 (WP_091354290.1, 432 aa)
- RsmC, 16S rRNA G1207 or 23S rRNA G1835 methylase RsmC/RlmG (COG2813; EC 2.1.1.172;EC 2.1.1.174): OCU43_RS19825 (WP_091360258.1, 379 aa), OCU43_RS20240 (WP_091361592.1, 347 aa)
- RsmD, 16S rRNA G966 N2-methylase RsmD (COG0742; EC 2.1.1.171): OCU43_RS00945 (WP_091354642.1, 202 aa)
- RsmE, 16S rRNA U1498 N3-methylase RsmE (COG1385; EC 2.1.1.193): OCU43_RS05360 (WP_091362110.1, 237 aa), OCU43_RS21195 (WP_091360386.1, 242 aa)
- RsmG, 16S rRNA G527 N7-methylase RsmG (COG0357; EC 2.1.1.170): OCU43_RS22165 (WP_175483432.1, 210 aa)
- RmsH, 16S rRNA C1402 N4-methylase RsmH (COG0275; EC 2.1.1.199): OCU43_RS05205 (WP_091362082.1, 312 aa)
- RsmI, 16S rRNA C1402 (ribose-2'-O) methylase RsmI (COG0313; EC 2.1.1.198): OCU43_RS05190 (WP_091362080.1, 278 aa)
- RimM, 16S rRNA maturation factor RimM (COG0806): OCU43_RS02145 (WP_091355180.1, 177 aa)
- RsuA, 16S rRNA U516 or 23S rRNA U2605 pseudouridylate synthase RsuA (COG1187; EC 5.4.99.19): OCU43_RS04560 (WP_091360076.1, 281 aa), OCU43_RS10675 (WP_091359147.1, 226 aa), OCU43_RS11525 (WP_091358749.1, 229 aa), OCU43_RS15795 (WP_091360891.1, 305 aa), OCU43_RS20235 (WP_091361596.1, 229 aa)
- YbeY, 16S rRNA maturation RNase YbeY (COG0319): OCU43_RS02430 (WP_091362039.1, 152 aa)
- RlmE, 16S rRNA U1369 methylase RlmE/FtsJ (COG0293): OCU43_RS20335 (WP_091361724.1, 206 aa)
Not found in this genome: IMP4 (COG2136), Nop10 (COG2260), Tsr3 (COG2042), GAR1 (COG3277)

Pathway or system: 16S rRNA modification.
